Citrate cycle (TCA cycle) in Rhodotorula diobovata
Subsystem of Rhodotorula_diobovata_UCD-FST_08-225_GCA_006352295.1-O--247.306813908528 (zoey-rw/soil_microbe_GEMs), a genome-scale metabolic model of Rhodotorula diobovata. It holds 8 reactions and 5 genes.
The model file names no subsystems; reactions are grouped by the subsystem or pathway that their identifiers have in BiGG, VMH, KEGG or MetaCyc, so a group may be only a fragment of its pathway.

- (S)-malate + NAD(1-) <-> H+ + NADH(2-) + oxaloacetate(2-) in the peroxisome. (S)-malate:NAD+ oxidoreductase (1.1.1.37|1.1.1.299), encoded by TNY17294.1 or TNY16987.1. KEGG R00342.
- fumarate(2-) + water -> (S)-malate in the cytosol. (S)-malate hydro-lyase (fumarate-forming) (4.2.1.2), encoded by TNY19754.1. KEGG R01082.
- (S)-malate + NAD(1-) <-> H+ + NADH(2-) + oxaloacetate(2-) in the cytosol. (S)-malate:NAD+ oxidoreductase (1.1.1.37|1.1.1.299), encoded by TNY17294.1 or TNY16987.1. KEGG R00342.
- fumarate(2-) + water -> (S)-malate in the mitochondrion. (S)-malate hydro-lyase (fumarate-forming) (4.2.1.2), encoded by TNY19754.1. KEGG R01082.
- (S)-malate + NAD(1-) <-> H+ + NADH(2-) + oxaloacetate(2-) in the mitochondrion. (S)-malate:NAD+ oxidoreductase (1.1.1.37|1.1.1.299), encoded by TNY17294.1 or TNY16987.1. KEGG R00342.
- citrate(3-) -> cis-aconitate(3-) + water in the mitochondrion. citrate hydro-lyase (cis-aconitate-forming) (4.2.1.3), encoded by TNY18520.1. KEGG R01325.
- cis-aconitate(3-) + water <-> isocitric acid in the mitochondrion. isocitrate hydro-lyase (cis-aconitate-forming) (4.2.1.3), encoded by TNY18520.1. KEGG R01900.
- ADP(3-) + hydrogenphosphate + succinyl-CoA <-> ATP(4-) + coenzyme A(4-) + succinate(2-) in the cytosol. Succinate:CoA ligase (ADP-forming) (6.2.1.5), encoded by TNY23371.1. KEGG R00405.